# Pyruvate metabolism - Nocardiopsis akebiae
KEGG pathway nake00620
Organism: Nocardiopsis akebiae (Prokaryotes > Bacteria > Actinomycetota > Nocardiopsis)
The steps and any description are KEGG's general ones. This genome's genes are matched to them by orthology.
Class: Metabolism > Carbohydrate metabolism

Pyruvate oxidation, pyruvate => acetyl-CoA (module M00307, complete in this genome)
1) Pyruvate + Thiamin diphosphate => 2-(alpha-Hydroxyethyl)thiamine diphosphate. Pyruvate + Thiamin diphosphate <=> 2-(alpha-Hydroxyethyl)thiamine diphosphate + CO2 (R00014, EC 1.2.4.1). Catalysed by pyruvate dehydrogenase E1 component subunit alpha: pdhA (KGD83_01130); pyruvate dehydrogenase E1 component subunit beta: KGD83_01125.
2) 2-(alpha-Hydroxyethyl)thiamine diphosphate + Enzyme N6-(lipoyl)lysine <=> [Dihydrolipoyllysine-residue acetyltransferase] S-acetyldihydrolipoyllysine + Thiamin diphosphate (R03270, EC 1.2.4.1). Catalysed by pyruvate dehydrogenase E1 component subunit alpha: pdhA; pyruvate dehydrogenase E1 component subunit beta: KGD83_01125.
3) [Dihydrolipoyllysine-residue acetyltransferase] S-acetyldihydrolipoyllysine <=> Acetyl-CoA + Enzyme N6-(dihydrolipoyl)lysine. Acetyl-CoA + Enzyme N6-(dihydrolipoyl)lysine <=> CoA + [Dihydrolipoyllysine-residue acetyltransferase] S-acetyldihydrolipoyllysine (R02569, EC 2.3.1.12). Catalysed by pyruvate dehydrogenase E2 component (dihydrolipoyllysine-residue acetyltransferase): sucB (KGD83_20890), KGD83_01120.
- Alternative to steps 1-3: Pyruvate => Acetyl-CoA. Pyruvate + CoA + NAD+ <=> Acetyl-CoA + CO2 + NADH + H+ (R00209, EC 1.2.1.104). Catalysed by pyruvate dehydrogenase E1 component subunit alpha: pdhA; pyruvate dehydrogenase E1 component subunit beta: KGD83_01125; dihydrolipoyl dehydrogenase: lpdA (KGD83_20885), lpdA (KGD83_28200); pyruvate dehydrogenase E2 component (dihydrolipoyllysine-residue acetyltransferase): sucB, KGD83_01120. Alternatively: 2 Reduced ferredoxin + Acetyl-CoA + CO2 + 2 H+ <=> 2 Oxidized ferredoxin + Pyruvate + CoA (R01196, EC 1.2.7.11). Catalysed by 2-oxoglutarate/2-oxoacid ferredoxin oxidoreductase subunit alpha: KGD83_26310; 2-oxoglutarate/2-oxoacid ferredoxin oxidoreductase subunit beta: KGD83_26315.
4) Enzyme N6-(dihydrolipoyl)lysine <=> Enzyme N6-(lipoyl)lysine. Enzyme N6-(dihydrolipoyl)lysine + NAD+ <=> Enzyme N6-(lipoyl)lysine + NADH + H+ (R07618, EC 1.8.1.4). Catalysed by dihydrolipoyl dehydrogenase: lpdA.

CAM (Crassulacean acid metabolism), dark (module M00168, complete in this genome)
1) Phosphoenolpyruvate + CO2 => Oxaloacetate. Orthophosphate + Oxaloacetate <=> H2O + Phosphoenolpyruvate + CO2 (R00345, EC 4.1.1.31). Catalysed by phosphoenolpyruvate carboxylase: KGD83_05530.
2) Oxaloacetate <=> (S)-Malate. (S)-Malate + NAD+ <=> Oxaloacetate + NADH + H+ (R00342, EC 1.1.1.37). Catalysed by malate dehydrogenase: KGD83_21870.

Further reactions
- Pyruvate <=> Phosphoenolpyruvate. ATP + Pyruvate + Orthophosphate <=> AMP + Phosphoenolpyruvate + Diphosphate (R00206, EC 2.7.9.1). Catalysed by pyruvate, orthophosphate dikinase: ppdK (KGD83_22000).
- Acetyl phosphate <=> Acetate. ATP + Acetate <=> ADP + Acetyl phosphate (R00315, EC 2.7.2.1). Catalysed by acetate kinase: KGD83_14565.
- Phosphoenolpyruvate => Pyruvate. ATP + Pyruvate <=> ADP + Phosphoenolpyruvate (R00200, EC 2.7.1.40). Catalysed by pyruvate kinase: pyk (KGD83_09780).
- Acetyl phosphate => Acetate. Acetyl phosphate + H2O <=> Acetate + Orthophosphate (R00317, EC 3.6.1.7). Catalysed by acylphosphatase: KGD83_24755.
- Acetate <=> Acetyl adenylate. ATP + Acetate <=> Diphosphate + Acetyl adenylate (R00316, EC 6.2.1.1). Catalysed by acetyl-CoA synthetase: KGD83_19375, KGD83_23640, acs (KGD83_00040), KGD83_14550.
- Acetyl adenylate <=> Acetyl-CoA. Acetyl adenylate + CoA <=> AMP + Acetyl-CoA (R00236, EC 6.2.1.1). Catalysed by acetyl-CoA synthetase: KGD83_19375, KGD83_23640, acs, KGD83_14550.
- Acetyl-CoA => Acetoacetyl-CoA. 2 Acetyl-CoA <=> CoA + Acetoacetyl-CoA (R00238, EC 2.3.1.9). Catalysed by acetyl-CoA C-acetyltransferase: KGD83_24040, KGD83_25400, KGD83_04435.
- Acetyl-CoA => (S)-Malate. (S)-Malate + CoA <=> Acetyl-CoA + H2O + Glyoxylate (R00472, EC 2.3.3.9). Catalysed by malate synthase: aceB (KGD83_22310).
- (S)-Malate <=> Pyruvate. (S)-Malate + NAD+ <=> Pyruvate + CO2 + NADH + H+ (R00214, EC 1.1.1.38). Catalysed by malate dehydrogenase (oxaloacetate-decarboxylating): KGD83_23990, KGD83_06785.
- Pyruvate => Oxaloacetate. ATP + Pyruvate + HCO3- <=> ADP + Orthophosphate + Oxaloacetate (R00344, EC 6.4.1.1). Catalysed by pyruvate carboxylase: KGD83_19785.
- Pyruvate => Acetate. Pyruvate + Ubiquinone + H2O <=> Acetate + Ubiquinol + CO2 (R03145, EC 1.2.5.1). Catalysed by pyruvate dehydrogenase (quinone): KGD83_00725.
- Acetyl-CoA => Malonyl-CoA. ATP + Acetyl-CoA + HCO3- <=> ADP + Orthophosphate + Malonyl-CoA (R00742, EC 6.4.1.2). Catalysed by acetyl-CoA/propionyl-CoA/long-chain acyl-CoA carboxylase, biotin carboxylase, biotin carboxyl carrier protein: KGD83_05515.
- Acetyl-CoA => alpha-Isopropylmalate. alpha-Isopropylmalate + CoA <=> Acetyl-CoA + 3-Methyl-2-oxobutanoic acid + H2O (R01213, EC 2.3.3.13). Catalysed by 2-isopropylmalate synthase: leuA (KGD83_22090), cimA (KGD83_24955).
- Phosphoenolpyruvate => Pyruvate. Nucleoside triphosphate + Pyruvate <=> NDP + Phosphoenolpyruvate (R02320, EC 2.7.1.40). Catalysed by pyruvate kinase: pyk.
- Oxaloacetate <=> Phosphoenolpyruvate. GTP + Oxaloacetate <=> GDP + Phosphoenolpyruvate + CO2 (R00431, EC 4.1.1.32). Catalysed by phosphoenolpyruvate carboxykinase (GTP): KGD83_04530.
- Oxaloacetate <=> Phosphoenolpyruvate. ITP + Oxaloacetate <=> IDP + Phosphoenolpyruvate + CO2 (R00726, EC 4.1.1.32). Catalysed by phosphoenolpyruvate carboxykinase (GTP): KGD83_04530.
- (S)-Malate <=> Fumarate. (S)-Malate <=> Fumarate + H2O (R01082, EC 4.2.1.2). Catalysed by fumarate hydratase, class II: KGD83_25270.
- (S)-Lactate => Acetate. (S)-Lactate + Oxygen <=> Acetate + CO2 + H2O (R00319, EC 1.13.12.4). Catalysed by lactate 2-monooxygenase: KGD83_08325.
- Acetaldehyde <=> Acetate. Acetaldehyde + NAD+ + H2O <=> Acetate + NADH + H+ (R00710, EC 1.2.1.3). Catalysed by aldehyde dehydrogenase (NAD+): KGD83_08020, KGD83_09375, KGD83_15920.
- Acetaldehyde <=> Acetate. Acetaldehyde + NADP+ + H2O <=> Acetate + NADPH + H+ (R00711, EC 1.2.1.-). Catalysed by aldehyde dehydrogenase: KGD83_27290.
- Ethanol <=> Acetaldehyde. Ethanol + NAD+ <=> Acetaldehyde + NADH + H+ (R00754, EC 1.1.1.1). Catalysed by S-(hydroxymethyl)glutathione dehydrogenase / alcohol dehydrogenase: KGD83_14320; alcohol dehydrogenase, propanol-preferring: KGD83_19320, KGD83_20035.
- (R)-S-Lactoylglutathione => (R)-Lactate. (R)-S-Lactoylglutathione + H2O <=> Glutathione + (R)-Lactate (R01736, EC 3.1.2.6). Catalysed by hydroxyacylglutathione hydrolase: KGD83_17360, KGD83_10160.

Modules complete in this genome
- CAM (Crassulacean acid metabolism), dark (M00168)
- Pyruvate oxidation, pyruvate => acetyl-CoA (M00307)
